Hexose metabolism in Methylobacterium variabile

Class: Carbohydrate metabolism. Proteins placed by automatic annotation (unreviewed entries).

Member: aldose 1-epimerase (EC 5.1.3.3). Genes: VQ02_09705 (A0A0J6SWJ0), VQ02_09985 (A0A0J6T0D8)
  alpha-D-glucose = beta-D-glucose [RHEA:10264]
